A KEGG organism pathway
Organism: Mycoplasmopsis gallopavonis (Prokaryotes > Bacteria > Mycoplasmatota > Mycoplasmopsis)
Derived from the reference map by orthology, which does not show that the pathway is active here.

## Genes
- ligA (NCTC10186_00434): DNA ligase (NAD+) [K01972; EC 6.5.1.2]
- dnaE (NCTC10186_00262): DNA polymerase III subunit alpha [K02337; EC 2.7.7.7]
- dnaN_1 (NCTC10186_00092): DNA polymerase III subunit beta [K02338; EC 2.7.7.7]
- dnaN_2 (NCTC10186_00466): DNA polymerase III subunit beta [K02338; EC 2.7.7.7]
- dnaX (NCTC10186_00422): DNA polymerase III subunit gamma/tau [K02343; EC 2.7.7.7]
- ssb (NCTC10186_00530): single-strand DNA-binding protein [K03111]
- pcrA (NCTC10186_00557): ATP-dependent DNA helicase UvrD/PcrA/SRS2 [K03657; EC 5.6.2.4]
- polC_2 (NCTC10186_00430): DNA polymerase III subunit alpha, Gram-positive type [K03763; EC 2.7.7.7]

Name of this pathway: Mismatch repair - Mycoplasmopsis gallopavonis
KEGG pathway mgal03430
Class: Genetic Information Processing > Replication and repair

DNA mismatch repair (MMR) is a highly conserved biological pathway that plays a key role in maintaining genomic stability. MMR corrects DNA mismatches generated during DNA replication, thereby preventing mutations from becoming permanent in dividing cells. MMR also suppresses homologous recombination and was recently shown to play a role in DNA damage signaling. Defects in MMR are associated with genome-wide instability, predisposition to certain types of cancer including HNPCC, resistance to certain chemotherapeutic agents, and abnormalities in meiosis and sterility in mammalian systems. The Escherichia coli MMR pathway has been extensively studied and is well characterized. In E. coli, the mismatch-activated MutS-MutL-ATP complex licenses MutH to incise the nearest unmethylated GATC sequence. UvrD and an exonuclease generate a gap. This gap is filled by pol III and DNA ligase. The GATC sites are then methylated by Dam. Several human MMR proteins have been identified based on their homology to E. coli MMR proteins. These include human homologs of MutS and MutL. Although E. coli MutS and MutL proteins are homodimers, human MutS and MutL homologs are heterodimers. The role of hemimethylated dGATC sites as a signal for strand discrimination is not conserved from E. coli to human. Human MMR is presumed to be nick-directed in vivo, and is thought to discriminate daughter and template strands using a strand-specific nick.
